Methionine biosynthesis in Tannerella forsythia 92A2

Genome GCF_000238215.1 (Bacteroidota); 6 of 10 orthologous groups present.

- ThrA, Homoserine dehydrogenase (COG0460; EC 1.1.1.3): BFO_RS13025 (WP_014226253.1, 812 aa)
  (1) L-homoserine + NAD(+) = L-aspartate 4-semialdehyde + NADH + H(+). (2) L-homoserine + NADP(+) = L-aspartate 4-semialdehyde + NADPH + H(+)
- MetA, Homoserine O-succinyltransferase (COG1897; EC 2.3.1.46): BFO_RS03715 (WP_014224273.1, 315 aa)
  L-homoserine + succinyl-CoA = O-succinyl-L-homoserine + CoA
- MET17, O-acetylhomoserine sulfhydrylase (COG2873; EC 2.5.1.49): BFO_RS12630 (WP_014226166.1, 426 aa)
  O-acetyl-L-homoserine + methanethiol = L-methionine + acetate + H(+)
- MetH1, Methionine synthase I (cobalamin-dependent), methyltransferase domain (COG0646; EC 2.1.1.13): BFO_RS03705 (WP_014224271.1, 1229 aa)
  (6S)-5-methyl-5,6,7,8-tetrahydrofolate + L-homocysteine = (6S)-5,6,7,8-tetrahydrofolate + L-methionine
- MetH2, Methionine synthase I, cobalamin-binding domain (COG1410; EC 2.1.1.13): BFO_RS03705 (WP_014224271.1, 1229 aa)
  (6S)-5-methyl-5,6,7,8-tetrahydrofolate + L-homocysteine = (6S)-5,6,7,8-tetrahydrofolate + L-methionine
- MetK, S-adenosylmethionine synthetase (COG0192; EC 2.5.1.6): BFO_RS06720 (WP_014224889.1, 429 aa)
  L-methionine + ATP + H2O = S-adenosyl-L-methionine + phosphate + diphosphate
Not found in this genome: MetC (COG0626), MET2 (COG2021), MetE (COG0620), MetK2 (COG1812)
